A KEGG organism pathway
Organism: Christiangramia salexigens (Prokaryotes > Bacteria > Bacteroidota > Christiangramia)
Derived from the reference map by orthology, which does not show that the pathway is active here.

## Reaction sequence 1
1. alpha-D-Glucose => alpha-D-Glucose 6-phosphate. Polyphosphate + alpha-D-Glucose <=> Polyphosphate + alpha-D-Glucose 6-phosphate (R02189, EC 2.7.1.63). Catalysed by polyphosphate glucokinase: LPB144_00060, LPB144_13325.
2. alpha-D-Glucose 6-phosphate <=> D-Fructose 6-phosphate (R13199, EC 5.3.1.9). Catalysed by glucose-6-phosphate isomerase: LPB144_11050.
3. D-Fructose 6-phosphate => D-Fructose 1,6-bisphosphate. ATP + D-Fructose 6-phosphate <=> ADP + D-Fructose 1,6-bisphosphate (R00756, EC 2.7.1.11). Catalysed by 6-phosphofructokinase 1: LPB144_01640, LPB144_03460.
4. D-Fructose 1,6-bisphosphate <=> Glycerone phosphate + D-Glyceraldehyde 3-phosphate (R01068, EC 4.1.2.13). Catalysed by fructose-bisphosphate aldolase, class II: LPB144_07315.
5. Glycerone phosphate <=> D-Glyceraldehyde 3-phosphate. D-Glyceraldehyde 3-phosphate <=> Glycerone phosphate (R01015, EC 5.3.1.1). Catalysed by triosephosphate isomerase (TIM): LPB144_07075.
6. D-Glyceraldehyde 3-phosphate <=> 3-Phospho-D-glyceroyl phosphate. D-Glyceraldehyde 3-phosphate + Orthophosphate + NAD+ <=> 3-Phospho-D-glyceroyl phosphate + NADH + H+ (R01061, EC 1.2.1.12). Catalysed by glyceraldehyde 3-phosphate dehydrogenase (phosphorylating): LPB144_00445, LPB144_01645, LPB144_13045.
7. 3-Phospho-D-glyceroyl phosphate <=> 3-Phospho-D-glycerate. ATP + 3-Phospho-D-glycerate <=> ADP + 3-Phospho-D-glyceroyl phosphate (R01512, EC 2.7.2.3). Catalysed by phosphoglycerate kinase: LPB144_10485.
8. 3-Phospho-D-glycerate <=> 2-Phospho-D-glycerate. 2-Phospho-D-glycerate <=> 3-Phospho-D-glycerate (R01518, EC 5.4.2.12). Catalysed by 2,3-bisphosphoglycerate-independent phosphoglycerate mutase: LPB144_07160.
9. 2-Phospho-D-glycerate <=> Phosphoenolpyruvate. 2-Phospho-D-glycerate <=> Phosphoenolpyruvate + H2O (R00658, EC 4.2.1.11). Catalysed by enolase 1/2/3: LPB144_12600.
10. Phosphoenolpyruvate => Pyruvate. ATP + Pyruvate <=> ADP + Phosphoenolpyruvate (R00200, EC 2.7.1.40). Catalysed by pyruvate kinase: LPB144_10075.

## Reaction sequence 2
1. Oxaloacetate => Phosphoenolpyruvate. ATP + Oxaloacetate <=> ADP + Phosphoenolpyruvate + CO2 (R00341, EC 4.1.1.49). Catalysed by phosphoenolpyruvate carboxykinase (ATP): LPB144_08670.
2. Phosphoenolpyruvate <=> 2-Phospho-D-glycerate. Reaction R00658 (LPB144_12600), as in step 9 of reaction sequence 1.
3. 2-Phospho-D-glycerate <=> 3-Phospho-D-glycerate. Reaction R01518 (LPB144_07160), as in step 8 of reaction sequence 1.
4. 3-Phospho-D-glycerate <=> 3-Phospho-D-glyceroyl phosphate. Reaction R01512 (LPB144_10485), as in step 7 of reaction sequence 1.
5. 3-Phospho-D-glyceroyl phosphate <=> D-Glyceraldehyde 3-phosphate. Reaction R01061 (LPB144_00445, LPB144_01645, LPB144_13045), as in step 6 of reaction sequence 1.
6. D-Glyceraldehyde 3-phosphate <=> Glycerone phosphate. Reaction R01015 (LPB144_07075), as in step 5 of reaction sequence 1.
7. Glycerone phosphate + D-Glyceraldehyde 3-phosphate <=> D-Fructose 1,6-bisphosphate. Reaction R01068 (LPB144_07315), as in step 4 of reaction sequence 1.
8. D-Fructose 1,6-bisphosphate => D-Fructose 6-phosphate. D-Fructose 1,6-bisphosphate + H2O <=> D-Fructose 6-phosphate + Orthophosphate (R00762, EC 3.1.3.11). Catalysed by fructose-1,6-bisphosphatase I: LPB144_09480.

## Reaction sequence 3
1. Pyruvate + Thiamin diphosphate => 2-(alpha-Hydroxyethyl)thiamine diphosphate. Pyruvate + Thiamin diphosphate <=> 2-(alpha-Hydroxyethyl)thiamine diphosphate + CO2 (R00014, EC 1.2.4.1). Catalysed by pyruvate dehydrogenase E1 component subunit alpha: LPB144_12205; pyruvate dehydrogenase E1 component subunit beta: LPB144_07740.
2. 2-(alpha-Hydroxyethyl)thiamine diphosphate + Enzyme N6-(lipoyl)lysine <=> [Dihydrolipoyllysine-residue acetyltransferase] S-acetyldihydrolipoyllysine + Thiamin diphosphate (R03270, EC 1.2.4.1). Catalysed by pyruvate dehydrogenase E1 component subunit alpha: LPB144_12205; pyruvate dehydrogenase E1 component subunit beta: LPB144_07740.
3. [Dihydrolipoyllysine-residue acetyltransferase] S-acetyldihydrolipoyllysine <=> Acetyl-CoA + Enzyme N6-(dihydrolipoyl)lysine. Acetyl-CoA + Enzyme N6-(dihydrolipoyl)lysine <=> CoA + [Dihydrolipoyllysine-residue acetyltransferase] S-acetyldihydrolipoyllysine (R02569, EC 2.3.1.12). Catalysed by pyruvate dehydrogenase E2 component (dihydrolipoyllysine-residue acetyltransferase): LPB144_12210.
* Alternative to steps 1-3: Pyruvate => Acetyl-CoA. Pyruvate + CoA + NAD+ <=> Acetyl-CoA + CO2 + NADH + H+ (R00209, EC 1.2.1.104). Catalysed by pyruvate dehydrogenase E1 component subunit alpha: LPB144_12205; pyruvate dehydrogenase E1 component subunit beta: LPB144_07740; dihydrolipoyl dehydrogenase: LPB144_01505, LPB144_02715; pyruvate dehydrogenase E2 component (dihydrolipoyllysine-residue acetyltransferase): LPB144_12210.
4. Enzyme N6-(dihydrolipoyl)lysine <=> Enzyme N6-(lipoyl)lysine. Enzyme N6-(dihydrolipoyl)lysine + NAD+ <=> Enzyme N6-(lipoyl)lysine + NADH + H+ (R07618, EC 1.8.1.4). Catalysed by dihydrolipoyl dehydrogenase: LPB144_01505, LPB144_02715.

## Further reactions
* alpha-D-Glucose <=> beta-D-Glucose (R01602, EC 5.1.3.3). Catalysed by aldose 1-epimerase: LPB144_01545.
* beta-D-Glucose => beta-D-Glucose 6-phosphate. Polyphosphate + beta-D-Glucose <=> Polyphosphate + beta-D-Glucose 6-phosphate (R02187, EC 2.7.1.63). Catalysed by polyphosphate glucokinase: LPB144_00060, LPB144_13325.
* alpha-D-Glucose 6-phosphate <=> beta-D-Glucose 6-phosphate (R02739, EC 5.3.1.9). Catalysed by glucose-6-phosphate isomerase: LPB144_11050.
* alpha-D-Glucose 6-phosphate <=> beta-D-Fructose 6-phosphate (R02740, EC 5.3.1.9). Catalysed by glucose-6-phosphate isomerase: LPB144_11050.
* D-Glyceraldehyde 3-phosphate => 3-Phospho-D-glycerate. D-Glyceraldehyde 3-phosphate + NADP+ + H2O <=> 3-Phospho-D-glycerate + NADPH + H+ (R01058, EC 1.2.1.9). Catalysed by glyceraldehyde-3-phosphate dehydrogenase (NADP+): LPB144_00840.
* Acetate => Acetyl-CoA. ATP + Acetate + CoA <=> AMP + Diphosphate + Acetyl-CoA (R00235, EC 6.2.1.1). Catalysed by acetyl-CoA synthetase: LPB144_02535.
* Ethanol <=> Acetaldehyde. Ethanol + NADP+ <=> Acetaldehyde + NADPH + H+ (R00746, EC 1.1.1.2). Catalysed by alcohol dehydrogenase (NADP+): LPB144_02685; alcohol dehydrogenase (NADP+): LPB144_00995.
* D-Glucose 1-phosphate => alpha-D-Glucose. D-Glucose 1-phosphate + H2O <=> alpha-D-Glucose + Orthophosphate (R00947, EC 3.1.3.10). Catalysed by glucose-1-phosphatase: LPB144_00505.
* D-Glucose 1-phosphate <=> alpha-D-Glucose 6-phosphate (R00959, EC 5.4.2.2). Catalysed by phosphoglucomutase: LPB144_04580.

This pathway is Glycolysis / Gluconeogenesis - Christiangramia salexigens.
KEGG pathway grl00010
Class: Metabolism > Carbohydrate metabolism

Glycolysis is the process of converting glucose into pyruvate and generating small amounts of ATP (energy) and NADH (reducing power). It is a central pathway that produces important precursor metabolites: six-carbon compounds of glucose-6P and fructose-6P and three-carbon compounds of glycerone-P, glyceraldehyde-3P, glycerate-3P, phosphoenolpyruvate, and pyruvate. Acetyl-CoA, another important precursor metabolite, is produced by oxidative decarboxylation of pyruvate. When the enzyme genes of this pathway are examined in completely sequenced genomes, the reaction steps of three-carbon compounds from glycerone-P to pyruvate form a conserved core module, which is found in almost all organisms and which sometimes contains operon structures in bacterial genomes. Gluconeogenesis is a synthesis pathway of glucose from noncarbohydrate precursors. It is essentially a reversal of glycolysis with minor variations of alternative paths.

## Modules complete in this genome
* Glycolysis, core module involving three-carbon compounds (M00002)
* Gluconeogenesis, oxaloacetate => fructose-6P (M00003)
* Glycolysis (Embden-Meyerhof pathway), glucose => pyruvate (M00001)
* Pyruvate oxidation, pyruvate => acetyl-CoA (M00307)
